A KEGG organism pathway
Organism: Treponema pallidum subsp. pallidum Nichols (Prokaryotes > Bacteria > Spirochaetota > Treponema)
The steps and any description are KEGG's general ones. This genome's genes are matched to them by orthology.
Only part of this genome's gene assignments is listed here.

Reactions
- L-Methionine => S-Adenosyl-L-methionine. Orthophosphate + Diphosphate + S-Adenosyl-L-methionine <=> ATP + L-Methionine + H2O (R00177, EC 2.5.1.6). Catalysed by S-adenosylmethionine synthetase: metK (TPANIC_0794).
- 3-Sulfino-L-alanine => 3-Sulfinylpyruvate. 3-Sulfino-L-alanine + 2-Oxoglutarate <=> 3-Sulfinylpyruvate + L-Glutamate (R02619, EC 2.6.1.1). Catalysed by aspartate aminotransferase: TPANIC_0223.
- L-Cysteine <=> Mercaptopyruvate. L-Cysteine + 2-Oxoglutarate <=> Mercaptopyruvate + Glutamate (R00896, EC 2.6.1.1). Catalysed by aspartate aminotransferase: TPANIC_0223.
- L-Cysteate <=> 3-Sulfopyruvate. L-Cysteate + 2-Oxoglutarate <=> 3-Sulfopyruvate + L-Glutamate (R02433, EC 2.6.1.1). Catalysed by aspartate aminotransferase: TPANIC_0223.

Name of this pathway: Cysteine and methionine metabolism - Treponema pallidum subsp. pallidum Nichols
KEGG pathway tpw00270
Class: Metabolism > Amino acid metabolism
